aerobic respiration I (cytochrome c)

Organism: Zea mays CML322
Source: MaizeGDB_E2P2_CML322 E2P2 pathway table (computationally predicted pathway/genome database)

Identifier: PWY-3781
Pathway class: Aerobic Respiration; Electron Transfer Chains
Evidence in the reference record: computational

Summary (from the reference record of this pathway):
NADH and FADH2 are formed in the glycolytic and TCA cycles. Each of these energy-rich molecules has a pair of electrons with high transfer potential. The free energy liberated during transfer of those electrons can be used for synthesizing ATP. This electron transfer is performed by a series of four large electron carriers complexes also known as complex I-IV (electron transport chain or respiratory chain), present in the inner mitochondrial membrane. These complexes facilitate the passage of electrons from lower to higher redox potentials. Of those complexes, complex I and II are involved in the oxidation of NADH and FADH2. The flow of electrons resulting from this oxidation causes protons to be pumped from the matrix side to the intermembrane space. This flow generates a proton-motive force composed of a pH gradient and a membrane potential. Those protons flow back into the matrix through various routes. Particularly, protons flow back through the ATP-synthesizing complex embedded in the mitochondrial membrane leading to the synthesis of ATP. Aerobic respiration combines the transport of electrons resulting from the oxidation of NADH and FADH2, paralleled with the creation of a proton gradient and accompanying membrane potential, leading to the synthesis of ATP.

Reactions in order:
1. 5 H+ [in] + NADH [in] + a ubiquinone <=> 4 H+ [out] + NAD+ [in] + a ubiquinol (EC 7.1.1.2; NADH-DEHYDROG-A-RXN; location: inner membrane (sensu Gram-negative Bacteria))
   no enzyme is linked to this step in the database
2. a ubiquinol + 2 oxidized c-type cytochrome [out] => 2 H+ [out] + a ubiquinone + 2 reduced c-type cytochrome [out] (EC 7.1.1.8; 1.10.2.2-RXN)
   no enzyme is linked to this step in the database
3. dioxygen [in] + 8 H+ [in] + 4 reduced c-type cytochrome [out] => 4 H+ [out] + 2 H2O [in] + 4 oxidized c-type cytochrome [out] (EC 7.1.1.9; CYTOCHROME-C-OXIDASE-RXN)
   enzyme: cytochrome-c oxidase, encoded by Zm00025ab000030, Zm00025ab003370, Zm00025ab003960, Zm00025ab003970, Zm00025ab006070, Zm00025ab010960, Zm00025ab011380, Zm00025ab012860, Zm00025ab013790, Zm00025ab016040, Zm00025ab020230, Zm00025ab021340, Zm00025ab023140, Zm00025ab025010, Zm00025ab026030, Zm00025ab032060, Zm00025ab034050, Zm00025ab036910, Zm00025ab037420, Zm00025ab038890, Zm00025ab042840, Zm00025ab052910, Zm00025ab054580, Zm00025ab056480, Zm00025ab058360, Zm00025ab060950, Zm00025ab062710, Zm00025ab066360, Zm00025ab066410, Zm00025ab067030, Zm00025ab067420, Zm00025ab068010, Zm00025ab073320, Zm00025ab074640, Zm00025ab077880, Zm00025ab078840, Zm00025ab079610, Zm00025ab079670, Zm00025ab085750, Zm00025ab085950, Zm00025ab085980, Zm00025ab088510, Zm00025ab090810, Zm00025ab096370, Zm00025ab097920, Zm00025ab099360, Zm00025ab100300, Zm00025ab106400, Zm00025ab113660, Zm00025ab114410, Zm00025ab117810, Zm00025ab119780, Zm00025ab120360, Zm00025ab120900, Zm00025ab124010, Zm00025ab127930, Zm00025ab130780, Zm00025ab133420, Zm00025ab139450, Zm00025ab139720, Zm00025ab140640, Zm00025ab143120, Zm00025ab145460, Zm00025ab145910, Zm00025ab148950, Zm00025ab150870, Zm00025ab151150, Zm00025ab153870, Zm00025ab154970, Zm00025ab155080, Zm00025ab155380, Zm00025ab155830, Zm00025ab158060, Zm00025ab158510, Zm00025ab159590, Zm00025ab160700, Zm00025ab165600, Zm00025ab166740, Zm00025ab166780, Zm00025ab166980, Zm00025ab167870, Zm00025ab168640, Zm00025ab168720, Zm00025ab171330, Zm00025ab174650, Zm00025ab175510, Zm00025ab175920, Zm00025ab175980, Zm00025ab179190, Zm00025ab184030, Zm00025ab190800, Zm00025ab195250, Zm00025ab195790, Zm00025ab197770, Zm00025ab200960, Zm00025ab203150, Zm00025ab203400, Zm00025ab206540, Zm00025ab207130, Zm00025ab210110, Zm00025ab210600, Zm00025ab215430, Zm00025ab218430, Zm00025ab219740, Zm00025ab221130, Zm00025ab221690, Zm00025ab225020, Zm00025ab226630, Zm00025ab227880, Zm00025ab229380, Zm00025ab230300, Zm00025ab232030, Zm00025ab233930, Zm00025ab234950, Zm00025ab235550, Zm00025ab236040, Zm00025ab236200, Zm00025ab239700, Zm00025ab239910, Zm00025ab241710, Zm00025ab244820, Zm00025ab246610, Zm00025ab250720, Zm00025ab252550, Zm00025ab253500, Zm00025ab253700, Zm00025ab253830, Zm00025ab257560, Zm00025ab260050, Zm00025ab260900, Zm00025ab261900, Zm00025ab263700, Zm00025ab264140, Zm00025ab264980, Zm00025ab269680, Zm00025ab270150, Zm00025ab270920, Zm00025ab271340, Zm00025ab271590, Zm00025ab276180, Zm00025ab277960, Zm00025ab279990, Zm00025ab284260, Zm00025ab287610, Zm00025ab288170, Zm00025ab289140, Zm00025ab289460, Zm00025ab290510, Zm00025ab290960, Zm00025ab291360, Zm00025ab292700, Zm00025ab295800, Zm00025ab296270, Zm00025ab299140, Zm00025ab299480, Zm00025ab304660, Zm00025ab305060, Zm00025ab307550, Zm00025ab307710, Zm00025ab308590, Zm00025ab308740, Zm00025ab309590, Zm00025ab311540, Zm00025ab314740, Zm00025ab316260, Zm00025ab316530, Zm00025ab317100, Zm00025ab317760, Zm00025ab321100, Zm00025ab321440, Zm00025ab324280, Zm00025ab324410, Zm00025ab328020, Zm00025ab328350, Zm00025ab329200, Zm00025ab332790, Zm00025ab338370, Zm00025ab339990, Zm00025ab340000, Zm00025ab340670, Zm00025ab342190, Zm00025ab342700, Zm00025ab345750, Zm00025ab345870, Zm00025ab349580, Zm00025ab350680, Zm00025ab352150, Zm00025ab352450, Zm00025ab357260, Zm00025ab357740, Zm00025ab357900, Zm00025ab361360, Zm00025ab367680, Zm00025ab371090, Zm00025ab371100, Zm00025ab371660, Zm00025ab371830, Zm00025ab373160, Zm00025ab377280, Zm00025ab378740, Zm00025ab378750, Zm00025ab378780, Zm00025ab378790, Zm00025ab384180, Zm00025ab386150, Zm00025ab386290, Zm00025ab386780, Zm00025ab388470, Zm00025ab388480, Zm00025ab393040, Zm00025ab402530, Zm00025ab403140, Zm00025ab405130, Zm00025ab411020, Zm00025ab411780, Zm00025ab414600, Zm00025ab416020, Zm00025ab417180, Zm00025ab418210, Zm00025ab419300, Zm00025ab420600, Zm00025ab421620, Zm00025ab422700, Zm00025ab423270, Zm00025ab426940, Zm00025ab429720, Zm00025ab433900, Zm00025ab434940, Zm00025ab437680, Zm00025ab439320, Zm00025ab439910, Zm00025ab440120, Zm00025ab440140, Zm00025ab441470, Zm00025ab441680, Zm00025ab442050, Zm00025ab443740, Zm00025ab448630, Zm00025ab450660, Zm00025ab450870, Zm00025ab451770, Zm00025ab452620, Zm00025ab452710, Zm00025ab453920, Zm00025ab453960, Zm00025ab454040, Zm00025ab454150, Zm00025ab454210, Zm00025ab455650, Zm00025ab455760, Zm00025ab456510, Zm00025ab457630, Zm00025ab458110, Zm00025ab458450
4. a ubiquinone + succinate [in] => a ubiquinol + fumarate [in] (EC 1.3.5.1; SUCCINATE-DEHYDROGENASE-UBIQUINONE-RXN; location: inner membrane (sensu Gram-negative Bacteria))
   enzyme: succinate dehydrogenase, encoded by Zm00025ab002710, Zm00025ab046610, Zm00025ab057010, Zm00025ab101820, Zm00025ab121260, Zm00025ab151410, Zm00025ab179650, Zm00025ab213670, Zm00025ab227550, Zm00025ab229610, Zm00025ab272180, Zm00025ab302090, Zm00025ab310600, Zm00025ab350540, Zm00025ab358550, Zm00025ab371860

Genes (270): Zm00025ab000030, Zm00025ab003370, Zm00025ab003960, Zm00025ab003970, Zm00025ab006070, Zm00025ab010960, Zm00025ab011380, Zm00025ab012860, Zm00025ab013790, Zm00025ab016040, Zm00025ab020230, Zm00025ab021340, Zm00025ab023140, Zm00025ab025010, Zm00025ab026030, Zm00025ab032060, Zm00025ab034050, Zm00025ab036910, Zm00025ab037420, Zm00025ab038890, Zm00025ab042840, Zm00025ab052910, Zm00025ab054580, Zm00025ab056480, Zm00025ab058360, Zm00025ab060950, Zm00025ab062710, Zm00025ab066360, Zm00025ab066410, Zm00025ab067030, Zm00025ab067420, Zm00025ab068010, Zm00025ab073320, Zm00025ab074640, Zm00025ab077880, Zm00025ab078840, Zm00025ab079610, Zm00025ab079670, Zm00025ab085750, Zm00025ab085950, Zm00025ab085980, Zm00025ab088510, Zm00025ab090810, Zm00025ab096370, Zm00025ab097920, Zm00025ab099360, Zm00025ab100300, Zm00025ab106400, Zm00025ab113660, Zm00025ab114410, Zm00025ab117810, Zm00025ab119780, Zm00025ab120360, Zm00025ab120900, Zm00025ab124010, Zm00025ab127930, Zm00025ab130780, Zm00025ab133420, Zm00025ab139450, Zm00025ab139720, Zm00025ab140640, Zm00025ab143120, Zm00025ab145460, Zm00025ab145910, Zm00025ab148950, Zm00025ab150870, Zm00025ab151150, Zm00025ab153870, Zm00025ab154970, Zm00025ab155080, Zm00025ab155380, Zm00025ab155830, Zm00025ab158060, Zm00025ab158510, Zm00025ab159590, Zm00025ab160700, Zm00025ab165600, Zm00025ab166740, Zm00025ab166780, Zm00025ab166980, Zm00025ab167870, Zm00025ab168640, Zm00025ab168720, Zm00025ab171330, Zm00025ab174650, Zm00025ab175510, Zm00025ab175920, Zm00025ab175980, Zm00025ab179190, Zm00025ab184030, Zm00025ab190800, Zm00025ab195250, Zm00025ab195790, Zm00025ab197770, Zm00025ab200960, Zm00025ab203150, Zm00025ab203400, Zm00025ab206540, Zm00025ab207130, Zm00025ab210110, Zm00025ab210600, Zm00025ab215430, Zm00025ab218430, Zm00025ab219740, Zm00025ab221130, Zm00025ab221690, Zm00025ab225020, Zm00025ab226630, Zm00025ab227880, Zm00025ab229380, Zm00025ab230300, Zm00025ab232030, Zm00025ab233930, Zm00025ab234950, Zm00025ab235550, Zm00025ab236040, Zm00025ab236200, Zm00025ab239700, Zm00025ab239910, Zm00025ab241710, Zm00025ab244820, Zm00025ab246610, Zm00025ab250720, Zm00025ab252550, Zm00025ab253500, Zm00025ab253700, Zm00025ab253830, Zm00025ab257560, Zm00025ab260050, Zm00025ab260900, Zm00025ab261900, Zm00025ab263700, Zm00025ab264140, Zm00025ab264980, Zm00025ab269680, Zm00025ab270150, Zm00025ab270920, Zm00025ab271340, Zm00025ab271590, Zm00025ab276180, Zm00025ab277960, Zm00025ab279990, Zm00025ab284260, Zm00025ab287610, Zm00025ab288170, Zm00025ab289140, Zm00025ab289460, Zm00025ab290510, Zm00025ab290960, Zm00025ab291360, Zm00025ab292700, Zm00025ab295800, Zm00025ab296270, Zm00025ab299140, Zm00025ab299480, Zm00025ab304660, Zm00025ab305060, Zm00025ab307550, Zm00025ab307710, Zm00025ab308590, Zm00025ab308740, Zm00025ab309590, Zm00025ab311540, Zm00025ab314740, Zm00025ab316260, Zm00025ab316530, Zm00025ab317100, Zm00025ab317760, Zm00025ab321100, Zm00025ab321440, Zm00025ab324280, Zm00025ab324410, Zm00025ab328020, Zm00025ab328350, Zm00025ab329200, Zm00025ab332790, Zm00025ab338370, Zm00025ab339990, Zm00025ab340000, Zm00025ab340670, Zm00025ab342190, Zm00025ab342700, Zm00025ab345750, Zm00025ab345870, Zm00025ab349580, Zm00025ab350680, Zm00025ab352150, Zm00025ab352450, Zm00025ab357260, Zm00025ab357740, Zm00025ab357900, Zm00025ab361360, Zm00025ab367680, Zm00025ab371090, Zm00025ab371100, Zm00025ab371660, Zm00025ab371830, Zm00025ab373160, Zm00025ab377280, Zm00025ab378740, Zm00025ab378750, Zm00025ab378780, Zm00025ab378790, Zm00025ab384180, Zm00025ab386150, Zm00025ab386290, Zm00025ab386780, Zm00025ab388470, Zm00025ab388480, Zm00025ab393040, Zm00025ab402530, Zm00025ab403140, Zm00025ab405130, Zm00025ab411020, Zm00025ab411780, Zm00025ab414600, Zm00025ab416020, Zm00025ab417180, Zm00025ab418210, Zm00025ab419300, Zm00025ab420600, Zm00025ab421620, Zm00025ab422700, Zm00025ab423270, Zm00025ab426940, Zm00025ab429720, Zm00025ab433900, Zm00025ab434940, Zm00025ab437680, Zm00025ab439320, Zm00025ab439910, Zm00025ab440120, Zm00025ab440140, Zm00025ab441470, Zm00025ab441680, Zm00025ab442050, Zm00025ab443740, Zm00025ab448630, Zm00025ab450660, Zm00025ab450870, Zm00025ab451770, Zm00025ab452620, Zm00025ab452710, Zm00025ab453920, Zm00025ab453960, Zm00025ab454040, Zm00025ab454150, Zm00025ab454210, Zm00025ab455650, Zm00025ab455760, Zm00025ab456510, Zm00025ab457630, Zm00025ab458110, Zm00025ab458450, Zm00025ab002710, Zm00025ab046610, Zm00025ab057010, Zm00025ab101820, Zm00025ab121260, Zm00025ab151410, Zm00025ab179650, Zm00025ab213670, Zm00025ab227550, Zm00025ab229610, Zm00025ab272180, Zm00025ab302090, Zm00025ab310600, Zm00025ab350540, Zm00025ab358550, Zm00025ab371860
